Gut microbiome atlas model msp_0456: Cysteine and methionine metabolism
Organism: unclassified Gemmiger (metagenomic species pangenome msp_0456)
25 reactions.
The model file names no subsystems; reactions are grouped by the subsystem or pathway that their identifiers have in BiGG, VMH, KEGG or MetaCyc, so a group may be only a fragment of its pathway.

1. serine O-acetyltransferase, EC 2.3.1.30
   Acetyl-CoA + L-Serine => CoA + O-Acetyl-L-serine  (cytosol)

2. O3-Acetyl-L-serine acetate-lyase (adding hydrogen sulfide), EC 2.5.1.47, 2.5.1.65, 4.2.99.8
   H2S + O-Acetyl-L-serine => Acetate + H+ + L-Cysteine  (cytosol)

3. O-Acetyl-L-homoserine succinate-lyase (adding cysteine), EC 2.5.1.49, 4.2.99.9
   L-Cysteine + O-Acetyl-L-homoserine <=> Acetate + Cystathionine  (cytosol)

4. L-Cysteine L-homocysteine-lyase (deaminating), EC 4.1.99.1, 4.4.1.1, 4.4.1.8
   H2O + L-Cysteine => NH3 + Pyruvate + H2S  (cytosol)

5. L-Cystine Lysteine-lyase (deaminating), EC 4.4.1.1, 4.4.1.8
   H2O + L-Cystine <=> NH3 + Pyruvate + Thiocysteine  (cytosol)

6. O-Acetyl-L-homoserine acetate-lyase (adding methanethiol), EC 2.5.1.49, 4.2.99.8, 4.2.99.10
   H2S + O-Acetyl-L-homoserine => Acetate + H+ + Homocysteine  (cytosol)

7. S-Adenosyl-L-methionine:L-homocysteine S-methyltransferase, EC 2.1.1.10
   S-Adenosyl-L-methionine + Homocysteine => S-Adenosyl-homocysteine + L-Methionine + H+  (cytosol)

8. S-Adenosyl-L-homocysteine homocysteinylribohydrolase, EC 3.2.2.9
   H2O + S-Adenosyl-homocysteine <=> Adenine + S-Ribosylhomocysteine  (cytosol)

9. Methylthioadenosine methylthioribohydrolase, EC 3.2.2.16, 3.2.2.9
   H2O + 5-Methylthioadenosine <=> Adenine + 5-Methylthio-D-ribose  (cytosol)

10. ATP:L-methione S-adenosyltransferase, EC 2.5.1.6
   H2O + ATP + L-Methionine <=> Phosphate + PPi + S-Adenosyl-L-methionine  (cytosol)

11. S-Adenosyl-L-methionine carboxy-lyase, EC 4.1.1.50
   S-Adenosyl-L-methionine + H+ => CO2 + S-Adenosylmethioninamine  (cytosol)

12. S-Adenosylmethioninamine:putrescine 3-aminopropyltransferase, EC 2.5.1.16
   Putrescine + S-Adenosylmethioninamine => H+ + 5-Methylthioadenosine + Spermidine  (cytosol)

13. S-Adenosylmethioninamine:putrescine 3-aminopropyltransferase, EC 2.5.1.16, 2.5.1.22
   Spermidine + S-Adenosylmethioninamine => H+ + 5-Methylthioadenosine + Spermine  (cytosol)

14. S-Adenosyl-L-methionine:DNA (cytosine-5-)-methyltransferase, EC 2.1.1.37
   S-Adenosyl-L-methionine + DNA cytosine => S-Adenosyl-homocysteine + H+ + DNA 5-methylcytosine  (cytosol)

15. 5-Methyltetrahydrofolate:L-homocysteine S-methyltransferase, EC 2.1.1.13, 2.1.1.14
   5-Methyltetrahydrofolate + Homocysteine => L-Methionine + Tetrahydrofolate  (cytosol)

16. 5-Methyltetrahydropteroyltri-L-glutamate:L-homocysteine, EC 2.1.1.14
   5-Methyltetrahydropteroyltri-L-glutamate + Homocysteine => L-Methionine + Tetrahydropteroyltri-L-glutamate  (cytosol)

17. O-Succinyl-L-homoserine succinate-lyase (adding cysteine), EC 2.5.1.48, 4.2.99.9, 2.5.1.-
   H2S + O-Succinyl-L-homoserine => Succinate + H+ + Homocysteine  (cytosol)

18. L-Cysteine:2-oxoglutarate aminotransferase, EC 2.6.1.3, 2.6.1.1
   2-Oxoglutarate + L-Cysteine <=> L-Glutamate + Mercaptopyruvate  (cytosol)

19. L-Cysteate:2-oxoglutarate aminotransferase, EC 2.6.1.1
   2-Oxoglutarate + L-Cysteate <=> L-Glutamate + 3-Sulfopyruvate  (cytosol)

20. 3-Sulfino-L-alanine:2-oxoglutarate aminotransferase, EC 2.6.1.1
   L-Glutamate + 3-Sulfinopyruvate => 2-Oxoglutarate + 3-Sulfinoalanine  (cytosol)

21. L-Serine hydro-lyase (deaminating), EC 4.3.1.17
   L-Serine <=> H2O + Dehydroalanine  (cytosol)

22. Acetyl-CoA:L-homoserine O-acetyltransferase, EC 2.3.1.31
   Acetyl-CoA + L-Homoserine => CoA + O-Acetyl-L-homoserine  (cytosol)

23. O-Acetyl-L-homoserine acetate-lyase (adding methanethiol), EC 2.5.1.49
   H2S2O3 + O-Acetyl-L-homoserine + trdrd => Acetate + Sulfite + Homocysteine + trdox  (cytosol)

24. Succinyl-CoA:L-homoserine O-succinyltransferase, EC 2.3.1.46
   Succinyl-CoA + L-Homoserine => CoA + O-Succinyl-L-homoserine  (cytosol)

25. O-Succinyl-L-homoserine succinate-lyase (adding cysteine), EC 2.5.1.48, 4.2.99.9
   H2O + O-Succinyl-L-homoserine => NH3 + Succinate + H+ + 2-Oxobutyrate  (cytosol)